(R)-pantothenate biosynthesis in Pelomicrobium methylotrophicum

Class: Cofactor biosynthesis. Proteins placed by automatic annotation (unreviewed entries).

Sub-pathway: (R)-pantoate from 3-methyl-2-oxobutanoate
Step 1 of 2: 3-methyl-2-oxobutanoate hydroxymethyltransferase (EC 2.1.2.11). Genes: panB (FR698_10130, A0A5C7EJ60)
  (6R)-5,10-methylene-5,6,7,8-tetrahydrofolate + 3-methyl-2-oxobutanoate + H2O = 2-dehydropantoate + (6S)-5,6,7,8-tetrahydrofolate [RHEA:11824]
Step 2 of 2: 2-dehydropantoate 2-reductase (EC 1.1.1.169). Genes: FR698_14645 (A0A5C7EGV9), FR698_14365 (A0A5C7EU86)
  (R)-pantoate + NADP(+) = 2-dehydropantoate + NADPH + H(+) [RHEA:16233]

Sub-pathway: beta-alanine from L-aspartate
Step 1 of 1: aspartate 1-decarboxylase (EC 4.1.1.11). Genes: panD (FR698_10140, A0A5C7EWQ4)
  L-aspartate + H(+) = beta-alanine + CO2 [RHEA:19497]

Sub-pathway: (R)-pantothenate from (R)-pantoate and beta-alanine
Step 1 of 1: pantoate--beta-alanine ligase (AMP-forming) (EC 6.3.2.1). Genes: panC (FR698_10135, A0A5C7ETG3)
  (R)-pantoate + beta-alanine + ATP = (R)-pantothenate + AMP + diphosphate + H(+) [RHEA:10912]
